# Polyamine metabolism > polyamine conjugation

Organism: Utricularia gibba
Source: MapMan bin assignment (PLAZA 5.0)

Polyamine metabolism > polyamine conjugation > spermidine hydroxycinnamoyl transferase (1):
- unitig_578.g16737

Polyamine metabolism > polyamine conjugation > polyamine N-acetyltransferase (NATA) (1):
unitig_749.g13572

Identifier: 8.4
Parent bin: Polyamine metabolism
Child terms with annotated genes: Polyamine metabolism > polyamine conjugation > spermidine hydroxycinnamoyl transferase (1); Polyamine metabolism > polyamine conjugation > polyamine N-acetyltransferase (NATA) (1)
